A KEGG organism pathway
Organism: Lysobacter yananisis (Prokaryotes > Bacteria > other Gammaproteobacteria > Lysobacter)
Projected from a reference pathway through KEGG orthologs, so not all of it need apply to this organism.

## Reaction sequence 1 (genes listed for only part of it)
(1) L-Aspartate => 4-Phospho-L-aspartate. ATP + L-Aspartate <=> ADP + 4-Phospho-L-aspartate (R00480, EC 2.7.2.4). Catalysed by bifunctional aspartokinase / homoserine dehydrogenase 1: thrA (RDV84_02395); bifunctional diaminopimelate decarboxylase / aspartate kinase: RDV84_14260.
(2) 4-Phospho-L-aspartate => L-Aspartate 4-semialdehyde. L-Aspartate 4-semialdehyde + Orthophosphate + NADP+ <=> 4-Phospho-L-aspartate + NADPH + H+ (R02291, EC 1.2.1.11). Catalysed by aspartate-semialdehyde dehydrogenase: RDV84_21470.
(3) L-Aspartate 4-semialdehyde <=> L-Homoserine. L-Homoserine + NAD+ <=> L-Aspartate 4-semialdehyde + NADH + H+ (R01773, EC 1.1.1.3). Catalysed by homoserine dehydrogenase: RDV84_01075; bifunctional aspartokinase / homoserine dehydrogenase 1: thrA. Alternatively: L-Homoserine + NADP+ <=> L-Aspartate 4-semialdehyde + NADPH + H+ (R01775, EC 1.1.1.3). Catalysed by homoserine dehydrogenase: RDV84_01075; bifunctional aspartokinase / homoserine dehydrogenase 1: thrA.
(4) L-Homoserine <=> O-Succinyl-L-homoserine. Succinyl-CoA + L-Homoserine <=> CoA + O-Succinyl-L-homoserine (R01777, EC 2.3.1.46). Catalysed by homoserine O-acetyltransferase/O-succinyltransferase: RDV84_01085, RDV84_18245.
(5) O-Succinyl-L-homoserine => L-Cystathionine. O-Succinyl-L-homoserine + L-Cysteine <=> L-Cystathionine + Succinate (R03260, EC 2.5.1.48). Catalysed by cystathionine gamma-synthase: RDV84_01080.
(6) From the product of step 3: L-Homoserine => O-Phospho-L-homoserine. ATP + L-Homoserine <=> ADP + O-Phospho-L-homoserine (R01771, EC 2.7.1.39). Catalysed by homoserine kinase: RDV84_02400.
(7) O-Phospho-L-homoserine => L-Cystathionine. Reaction R13363. No gene is listed for this step.
(8) L-Cystathionine => L-Homocysteine. L-Cystathionine + H2O <=> L-Homocysteine + Ammonia + Pyruvate (R01286, EC 4.4.1.13). Catalysed by cysteine-S-conjugate beta-lyase: RDV84_03320.
(9) L-Homocysteine => L-Methionine. 5-Methyltetrahydrofolate + L-Homocysteine <=> Tetrahydrofolate + L-Methionine (R00946, EC 2.1.1.13). Catalysed by 5-methyltetrahydrofolate--homocysteine methyltransferase: metH (RDV84_18895), RDV84_18900. Alternatively: 5-Methyltetrahydropteroyltri-L-glutamate + L-Homocysteine <=> Tetrahydropteroyltri-L-glutamate + L-Methionine (R04405, EC 2.1.1.14). Catalysed by 5-methyltetrahydropteroyltriglutamate--homocysteine methyltransferase: metE (RDV84_01785).

## Reaction sequence 2
(1) L-Serine + L-Homocysteine => L-Cystathionine. L-Serine + L-Homocysteine <=> L-Cystathionine + H2O (R01290, EC 4.2.1.22). Catalysed by cystathionine beta-synthase: RDV84_11780.
(2) L-Cystathionine <=> L-Cysteine. L-Cystathionine + H2O <=> L-Cysteine + Ammonia + 2-Oxobutanoate (R01001, EC 4.4.1.1). Catalysed by cystathionine gamma-lyase: RDV84_11785.

## Reaction sequence 3 (genes listed for only part of it)
(1) L-Methionine => S-Adenosyl-L-methionine. Orthophosphate + Diphosphate + S-Adenosyl-L-methionine <=> ATP + L-Methionine + H2O (R00177, EC 2.5.1.6). Catalysed by S-adenosylmethionine synthetase: metK (RDV84_01430).
(2) S-Adenosyl-L-methionine => S-Adenosylmethioninamine. S-Adenosyl-L-methionine + H+ <=> S-Adenosylmethioninamine + CO2 (R00178, EC 4.1.1.50). Catalysed by S-adenosylmethionine decarboxylase: speD (RDV84_11715).
(3) S-Adenosylmethioninamine => 5'-Methylthioadenosine. S-Adenosylmethioninamine + Putrescine <=> 5'-Methylthioadenosine + Spermidine (R01920, EC 2.5.1.16). Catalysed by spermidine synthase: speE (RDV84_05395).
(4) 5'-Methylthioadenosine => 5-Methylthio-D-ribose. Reaction R01401. No gene is listed for this step.
(5) 5-Methylthio-D-ribose => S-Methyl-5-thio-D-ribose 1-phosphate. Reaction R04143. No gene is listed for this step.
* Alternative to steps 4-5: 5'-Methylthioadenosine => S-Methyl-5-thio-D-ribose 1-phosphate. 5'-Methylthioadenosine + Orthophosphate <=> Adenine + S-Methyl-5-thio-D-ribose 1-phosphate (R01402, EC 2.4.2.28). Catalysed by purine-nucleoside/S-methyl-5'-thioadenosine phosphorylase / adenosine deaminase: pgeF (RDV84_12465).
(6) S-Methyl-5-thio-D-ribose 1-phosphate <=> S-Methyl-5-thio-D-ribulose 1-phosphate (R04420, EC 5.3.1.23). Catalysed by methylthioribose-1-phosphate isomerase: mtnA (RDV84_18645).
(7) S-Methyl-5-thio-D-ribulose 1-phosphate => 2,3-Diketo-5-methylthiopentyl-1-phosphate. S-Methyl-5-thio-D-ribulose 1-phosphate <=> 2,3-Diketo-5-methylthiopentyl-1-phosphate + H2O (R07392, EC 4.2.1.109). Catalysed by methylthioribulose-1-phosphate dehydratase: RDV84_22520.
(8) 2,3-Diketo-5-methylthiopentyl-1-phosphate => 2-Hydroxy-3-keto-5-methylthiopentenyl-1-phosphate. Reaction R07393. No gene is listed for this step.
(9) 2-Hydroxy-3-keto-5-methylthiopentenyl-1-phosphate => 1,2-Dihydroxy-5-(methylthio)pent-1-en-3-one. Reaction R07394. No gene is listed for this step.
* Alternative to steps 8-9: 2,3-Diketo-5-methylthiopentyl-1-phosphate => 1,2-Dihydroxy-5-(methylthio)pent-1-en-3-one. 2,3-Diketo-5-methylthiopentyl-1-phosphate + H2O <=> 1,2-Dihydroxy-5-(methylthio)pent-1-en-3-one + Orthophosphate (R07395, EC 3.1.3.77). Catalysed by enolase-phosphatase E1: mtnC (RDV84_22530).
(10) 1,2-Dihydroxy-5-(methylthio)pent-1-en-3-one => 4-Methylthio-2-oxobutanoic acid. 1,2-Dihydroxy-5-(methylthio)pent-1-en-3-one + Oxygen <=> 4-Methylthio-2-oxobutanoic acid + Formate (R07364, EC 1.13.11.54). Catalysed by 1,2-dihydroxy-3-keto-5-methylthiopentene dioxygenase: RDV84_22525.
(11) 4-Methylthio-2-oxobutanoic acid => L-Methionine. Reaction R07396 or R12507. No gene is listed for this step.

## Further reactions
* S-Adenosyl-L-homocysteine => L-Homocysteine. S-Adenosyl-L-homocysteine + H2O <=> Adenosine + L-Homocysteine (R00192, EC 3.13.2.1). Catalysed by adenosylhomocysteinase: ahcY (RDV84_01460).
* O-Acetyl-L-serine + Hydrogen sulfide => L-Cysteine. O-Acetyl-L-serine + Hydrogen sulfide <=> L-Cysteine + Acetate (R00897, EC 2.5.1.47). Catalysed by cysteine synthase: cysK (RDV84_00620), cysK (RDV84_01680).
* 5'-Methylthioadenosine => 5'-S-Methyl-5'-thioinosine. 5'-Methylthioadenosine + H2O <=> 5'-S-Methyl-5'-thioinosine + Ammonia (R09660, EC 3.5.4.31). Catalysed by 5-methylthioadenosine/S-adenosylhomocysteine deaminase: RDV84_22980.
* 5'-S-Methyl-5'-thioinosine => S-Methyl-5-thio-D-ribose 1-phosphate. 5'-S-Methyl-5'-thioinosine + Orthophosphate <=> Hypoxanthine + S-Methyl-5-thio-D-ribose 1-phosphate (R09668, EC 2.4.2.44). Catalysed by 5'-methylthioinosine phosphorylase: RDV84_23510.
* 1,2-Dihydroxy-5-(methylthio)pent-1-en-3-one => 3-(Methylthio)propanoate. 1,2-Dihydroxy-5-(methylthio)pent-1-en-3-one + Oxygen <=> 3-(Methylthio)propanoate + Formate + CO (R07363, EC 1.13.11.53). Catalysed by 1,2-dihydroxy-3-keto-5-methylthiopentene dioxygenase: RDV84_22525.
* S-Inosyl-L-homocysteine => S-Adenosyl-L-homocysteine. S-Adenosyl-L-homocysteine + H2O <=> S-Inosyl-L-homocysteine + Ammonia (R00193, EC 3.5.4.28). Catalysed by 5-methylthioadenosine/S-adenosylhomocysteine deaminase: RDV84_22980.
* L-Homoserine => O-Acetyl-L-homoserine. Acetyl-CoA + L-Homoserine <=> CoA + O-Acetyl-L-homoserine (R01776, EC 2.3.1.31). Catalysed by homoserine O-acetyltransferase/O-succinyltransferase: RDV84_01085, RDV84_18245.
* O-Acetyl-L-homoserine => L-Homocysteine. O-Acetyl-L-homoserine + Thiosulfate + Thioredoxin + H+ <=> L-Homocysteine + Sulfite + Thioredoxin disulfide + Acetate (R02026). Catalysed by cystathionine gamma-synthase: RDV84_01080.
* O-Acetyl-L-homoserine => L-Cystathionine. O-Acetyl-L-homoserine + L-Cysteine <=> L-Cystathionine + Acetate (R03217, EC 2.5.1.48). Catalysed by cystathionine gamma-synthase: RDV84_01080.
* O-Succinyl-L-homoserine => 2-Oxobutanoate. O-Succinyl-L-homoserine + H2O <=> 2-Oxobutanoate + Succinate + Ammonia (R00999, EC 2.5.1.48). Catalysed by cystathionine gamma-synthase: RDV84_01080.
* 2-Oxobutanoate <=> (S)-2-Aminobutanoate. (S)-2-Aminobutanoate + 2-Oxoglutarate <=> 2-Oxobutanoate + L-Glutamate (R10991, EC 2.6.1.42). Catalysed by branched-chain amino acid aminotransferase: RDV84_01520, RDV84_02435.
* (S)-2-Aminobutanoate => gamma-L-Glutamyl-L-2-aminobutyrate. ATP + L-Glutamate + (S)-2-Aminobutanoate <=> ADP + Orthophosphate + gamma-L-Glutamyl-L-2-aminobutyrate (R10993, EC 6.3.2.2). Catalysed by glutamate---cysteine ligase: RDV84_04905.
* gamma-L-Glutamyl-L-2-aminobutyrate => Ophthalmate. ATP + gamma-L-Glutamyl-L-2-aminobutyrate + Glycine <=> ADP + Orthophosphate + Ophthalmate (R10994, EC 6.3.2.3). Catalysed by glutathione synthase: gshB (RDV84_13185).
* O-Succinyl-L-homoserine => L-Homocysteine. O-Succinyl-L-homoserine + Hydrogen sulfide <=> L-Homocysteine + Succinate (R01288, EC 2.5.1.48). Catalysed by cystathionine gamma-synthase: RDV84_01080.
* L-Cysteine <=> Pyruvate. L-Cysteine + H2O <=> Hydrogen sulfide + Pyruvate + Ammonia (R00782, EC 4.4.1.1, 4.4.1.13). Catalysed by cystathionine gamma-lyase: RDV84_11785; cysteine-S-conjugate beta-lyase: RDV84_03320.
* 3-Sulfino-L-alanine => 3-Sulfinylpyruvate. 3-Sulfino-L-alanine + 2-Oxoglutarate <=> 3-Sulfinylpyruvate + L-Glutamate (R02619, EC 2.6.1.1). Catalysed by aspartate aminotransferase: RDV84_14190.
* Mercaptopyruvate => Pyruvate. Mercaptopyruvate + Thioredoxin <=> Hydrogen sulfide + Pyruvate + Thioredoxin disulfide (R03105, EC 2.8.1.2). Catalysed by thiosulfate/3-mercaptopyruvate sulfurtransferase: RDV84_16115.
* L-Cysteine <=> Mercaptopyruvate. L-Cysteine + 2-Oxoglutarate <=> Mercaptopyruvate + Glutamate (R00896, EC 2.6.1.1). Catalysed by aspartate aminotransferase: RDV84_14190.
* L-Cysteate <=> 3-Sulfopyruvate. L-Cysteate + 2-Oxoglutarate <=> 3-Sulfopyruvate + L-Glutamate (R02433, EC 2.6.1.1). Catalysed by aspartate aminotransferase: RDV84_14190.
* L-Cysteine <=> D-Cysteine (R00903, EC 5.1.1.10). Catalysed by amino-acid racemase: RDV84_07190.
* L-Cystine => Thiocysteine. L-Cystine + H2O <=> Pyruvate + Ammonia + Thiocysteine (R02408, EC 4.4.1.1, 4.4.1.13). Catalysed by cystathionine gamma-lyase: RDV84_11785; cysteine-S-conjugate beta-lyase: RDV84_03320.
* L-Serine => Dehydroalanine. L-Serine <=> Dehydroalanine + H2O (R00590, EC 4.3.1.17). Catalysed by L-serine dehydratase: RDV84_01030.
* O-Phospho-L-serine <=> 3-Phosphonooxypyruvate. O-Phospho-L-serine + 2-Oxoglutarate <=> 3-Phosphonooxypyruvate + L-Glutamate (R04173, EC 2.6.1.52). Catalysed by phosphoserine aminotransferase: serC (RDV84_17540).
* 3-Phosphonooxypyruvate <=> 3-Phospho-D-glycerate. 3-Phospho-D-glycerate + NAD+ <=> 3-Phosphonooxypyruvate + NADH + H+ (R01513, EC 1.1.1.95). Catalysed by D-3-phosphoglycerate dehydrogenase / 2-oxoglutarate reductase: serA (RDV84_25405).
* O-Phospho-L-serine => L-Cysteine. O-Phospho-L-serine + Hydrogen sulfide <=> L-Cysteine + Orthophosphate (R07274, EC 2.5.1.47). Catalysed by cysteine synthase: cysK.
* L-Methionine S-oxide => L-Methionine. L-Methionine + Thioredoxin disulfide + H2O <=> L-Methionine S-oxide + Thioredoxin (R02025, EC 1.8.4.14). Catalysed by L-methionine (R)-S-oxide reductase: RDV84_02915.
* (2R)-3-Sulfolactate <=> 3-Sulfopyruvate. (2R)-3-Sulfolactate + NAD+ <=> 3-Sulfopyruvate + NADH + H+ (R07136, EC 1.1.1.37). Catalysed by malate dehydrogenase: RDV84_14200.

This pathway is Cysteine and methionine metabolism - Lysobacter yananisis.
KEGG pathway lya00270
Class: Metabolism > Amino acid metabolism

## Modules complete in this genome
* Cysteine biosynthesis, homocysteine + serine => cysteine (M00338)
* Methionine biosynthesis, aspartate => homoserine => methionine (M00017)
